Pyridoxine 5'-phosphate biosynthesis in Atrichornis clamosus

Class: Cofactor biosynthesis. Proteins placed by automatic annotation (unreviewed entries).

Sub-pathway: pyridoxine 5'-phosphate from D-erythrose 4-phosphate
Step 3 of 5: phosphoserine transaminase (EC 2.6.1.52). Genes: Psat1 (ATRCLA_R04236, A0A852P0R5)
  O-phospho-L-serine + 2-oxoglutarate = 3-phosphooxypyruvate + L-glutamate [RHEA:14329]
